Organism: Methylacidiphilum infernorum V4, genome GCF_000019665.1 (Verrucomicrobiota); 11 of 12 orthologous groups of one pathway present.

- ModA, ABC-type molybdate transport system, periplasmic component (COG0725): MINF_RS04420 (WP_048810149.1, 263 aa)
- ModB, ABC-type molybdate transport system, permease component (COG4149): MINF_RS04425 (WP_012463325.1, 238 aa)
- MoaA, GTP 3',8-cyclase MoaA (COG2896; EC 4.1.99.22): MINF_RS08340 (WP_012464219.1, 337 aa)
- MoaC, Molybdenum cofactor biosynthesis enzyme MoaC (COG0315; EC 4.6.1.17): MINF_RS00220 (WP_012462394.1, 157 aa)
- MoaE, Molybdopterin synthase catalytic subunit MoaE (COG0314; EC 2.8.1.12): MINF_RS08330 (WP_048810529.1, 135 aa)
- MoaD, Molybdopterin synthase sulfur carrier subunit MoaD (COG1977; EC 2.8.1.12): MINF_RS05575 (WP_012463585.1, 96 aa), MINF_RS08335 (WP_012464218.1, 101 aa)
- MobA, Molybdopterin-guanine dinucleotide biosynthesis protein A (COG0746; EC 2.7.7.77): MINF_RS04360 (WP_238523553.1, 201 aa)
- MobB, Molybdopterin-guanine dinucleotide biosynthesis adapter protein (COG1763): MINF_RS04365 (WP_012463309.1, 172 aa)
- ThiF, Molybdopterin biosynthesis adenylyltransferase (COG0476; EC 2.7.7.80): MINF_RS02890 (WP_012462991.1, 395 aa)
- MoeA, Molybdopterin Mo-transferase (COG0303; EC 2.10.1.1): MINF_RS04370 (WP_148205135.1, 407 aa)
- MoaB, Molybdopterin adenylyltransferase MoaB/MogA (COG0521; EC 2.7.7.75): MINF_RS00225 (WP_012462395.1, 167 aa)
Not found in this genome: ModC (COG4148)

Pathway or system: Molybdopterin biosynthesis.
